Riboflavin metabolism - Lutibacter profundi
KEGG pathway lut00740
Organism: Lutibacter profundi (Prokaryotes > Bacteria > Bacteroidota > Lutibacter)
Projected from a reference pathway through KEGG orthologs, so not all of it need apply to this organism.
Class: Metabolism > Metabolism of cofactors and vitamins

[Riboflavin biosynthesis, plants and bacteria, GTP => riboflavin/FMN/FAD (module M00125, partly present)]
(1) GTP => 2,5-Diamino-6-(5-phospho-D-ribosylamino)pyrimidin-4(3H)-one. GTP + 4 H2O <=> Formate + 2,5-Diamino-6-(5-phospho-D-ribosylamino)pyrimidin-4(3H)-one + 2 Orthophosphate (R00425, EC 3.5.4.25). Catalysed by 3,4-dihydroxy 2-butanone 4-phosphate synthase / GTP cyclohydrolase II: Lupro_00685.
(2) 2,5-Diamino-6-(5-phospho-D-ribosylamino)pyrimidin-4(3H)-one => 5-Amino-6-(5'-phosphoribosylamino)uracil. 2,5-Diamino-6-(5-phospho-D-ribosylamino)pyrimidin-4(3H)-one + H2O <=> 5-Amino-6-(5'-phosphoribosylamino)uracil + Ammonia (R03459, EC 3.5.4.26). Catalysed by diaminohydroxyphosphoribosylaminopyrimidine deaminase / 5-amino-6-(5-phosphoribosylamino)uracil reductase: Lupro_13035.
(3) 5-Amino-6-(5'-phosphoribosylamino)uracil => 5-Amino-6-(5'-phospho-D-ribitylamino)uracil. 5-Amino-6-(5'-phospho-D-ribitylamino)uracil + NADP+ <=> 5-Amino-6-(5'-phosphoribosylamino)uracil + NADPH + H+ (R03458, EC 1.1.1.193). Catalysed by diaminohydroxyphosphoribosylaminopyrimidine deaminase / 5-amino-6-(5-phosphoribosylamino)uracil reductase: Lupro_13035.
(4) 5-Amino-6-(5'-phospho-D-ribitylamino)uracil => 5-Amino-6-(1-D-ribitylamino)uracil. Reaction R07280. No gene is listed for this step.
(5) New starting compound: D-Ribulose 5-phosphate => L-3,4-Dihydroxybutan-2-one 4-phosphate. D-Ribulose 5-phosphate <=> L-3,4-Dihydroxybutan-2-one 4-phosphate + Formate (R07281, EC 4.1.99.12). Catalysed by 3,4-dihydroxy 2-butanone 4-phosphate synthase / GTP cyclohydrolase II: Lupro_00685.
(6) 5-Amino-6-(1-D-ribitylamino)uracil + L-3,4-Dihydroxybutan-2-one 4-phosphate => 6,7-Dimethyl-8-(D-ribityl)lumazine. 5-Amino-6-(1-D-ribitylamino)uracil + L-3,4-Dihydroxybutan-2-one 4-phosphate <=> 6,7-Dimethyl-8-(D-ribityl)lumazine + 2 H2O + Orthophosphate (R04457, EC 2.5.1.78). Catalysed by 6,7-dimethyl-8-ribityllumazine synthase: Lupro_00540.
(7) 6,7-Dimethyl-8-(D-ribityl)lumazine => Riboflavin. 2 6,7-Dimethyl-8-(D-ribityl)lumazine <=> Riboflavin + 5-Amino-6-(1-D-ribitylamino)uracil (R00066, EC 2.5.1.9). Catalysed by riboflavin synthase: Lupro_10205.
(8) Riboflavin => FMN. ATP + Riboflavin <=> ADP + FMN (R00549, EC 2.7.1.26). Catalysed by riboflavin kinase / FMN adenylyltransferase: Lupro_07650.
(9) FMN => FAD. ATP + FMN <=> Diphosphate + FAD (R00161, EC 2.7.7.2). Catalysed by riboflavin kinase / FMN adenylyltransferase: Lupro_07650.
